Organism: Utricularia gibba
Source: MapMan bin assignment (PLAZA 5.0)

Genes assigned to this bin (6):
unitig_0.g773, unitig_21.g20157, unitig_22.g6787, unitig_26.g9563, unitig_32.g11475, unitig_744.g24435

MapMan bin: Protein homeostasis > proteolysis > serine-type peptidase activities > S16-class protease (LON)
Identifier: 19.4.2.4
Parent bin: Protein homeostasis > proteolysis > serine-type peptidase activities
